Organism: Drosophila melanogaster

Inferred computationally, by protein orthology, from the curated human pathway; names of forms and residue numbers follow that pathway's proteins.

Steps in order:

Step 1: Orc1 is phosphorylated by cyclin A/CDK2
Reaction: pre-replicative complex + ATP -> p-S,T-ORC1 (Orc1) + ADP + pre-replicative complex (Orc1-minus)
Compartment: nucleoplasm
Enzyme or catalyst: CCNA:p-T160-CDK2, cyclin-dependent protein serine/threonine kinase activity (EC 2.7.11.22)
Where:
  pre-replicative complex = complex of CDT1:CDC6:ORC:origin complex, MCM2-7
  CDT1:CDC6:ORC:origin complex = complex of dup, CDC6:ORC:origin complex
  CDC6:ORC:origin complex = complex of CDC6, ORC:origin of replication
  ORC:origin of replication = complex of ORC3, Ghost homologue of origin of replication, ORC5, ORC4, Orc2 associated with MCM8, phospho-Orc6, ORC1
  Orc2 associated with MCM8 = complex of ORC2, MCM8 (rec)
  phospho-Orc6: with O-phospho-L-threonine at 195
  MCM2-7 = complex of MCM3:MCM5, MCM2:MCM4:MCM6:MCM7
  MCM3:MCM5 = complex of MCM3, MCM5
  MCM2:MCM4:MCM6:MCM7 = complex of MCM2, MCM4:MCM6:MCM7
  MCM4:MCM6:MCM7 = complex of MCM7, MCM6, MCM4 (dpa)
  p-S,T-ORC1 (Orc1): with O-phospho-L-serine, O-phospho-L-threonine
  pre-replicative complex (Orc1-minus) = complex of ORC3, dup, ORC6, CDC6, MCM2-7, ORC4, ORC5, Orc2 associated with MCM8, origin of replication
  CCNA:p-T160-CDK2 = complex of p-T160-CDK2 (Cdk2), CCNA
  p-T160-CDK2 (Cdk2): with O-phospho-L-threonine at 160
  CCNA = any of CycA(1-465)
References, PMID: 11931757
Followed by: step 2

Step 2: Phosphorylated Orc1 is ubiquitinated while still associated with chromatin
Reaction: p-S,T-ORC1 (Orc1) + 3 Ubiquitin -> phospho-PolyUb,p-S,T-ORC1 (Orc1)
Compartment: nucleoplasm
Enzyme or catalyst: SCF (SKP2) complex, ubiquitin protein ligase activity (EC 2.3.2.-)
Where:
  Ubiquitin = any of RpL40(1-76), Ubi-p5E(1-76), UBI-P63E 1, UBI-P63E 2, UBI-P63E 3, UBI-P63E 11 (RpS27A), RpS27A(77-152)
  phospho-PolyUb,p-S,T-ORC1 (Orc1): with O-phospho-L-serine, O-phospho-L-threonine, ubiquitinylated lysine
  SCF (SKP2) complex = complex of SKP2, CUL1, SkpA, RBX1 (Roc1a)
References, PMID: 11931757
Followed by: step 3

Step 3: Ubiquitinated Orc1 enters the cytosol
Reaction: phospho-PolyUb,p-S,T-ORC1 (Orc1) [nucleoplasm] -> phospho-PolyUb,p-S,T-ORC1 (Orc1) [cytosol]
References, PMID: 11739726
Followed by: step 4

Step 4: Ubiquitinated Orc1 is degraded by the proteasome
Reaction: phospho-PolyUb,p-S,T-ORC1 (Orc1) -> 3 ubiquitin
Compartment: cytosol
Enzyme or catalyst: 26S proteasome, endopeptidase activity
Where:
  ubiquitin = any of UBI-P63E 12 (RpL40), Ubi-p5E(1-76), UBI-P63E 1, UBI-P63E 2, UBI-P63E 3, UBI-P63E 11 (RpS27A), RpS27A(77-152)
  26S proteasome = complex of 19S regulatory particle, 20S core particle
  19S regulatory particle = complex of 19S RP base, 19S RP lid
  19S RP base = complex of PSMC3:PSMC6, PSMC4:PSMC5, Rpn2, Rpn13, PSMC2:PSMC1:PSMD2
  PSMC3:PSMC6 = complex of Rpt5, Rpt4
  PSMC4:PSMC5 = complex of Rpt3, PSMC5 (Rpt6)
  PSMC2:PSMC1:PSMD2 = complex of Rpn1, PSMC2:PSMC1
  PSMC2:PSMC1 = complex of PSMC1 (Rpt2), Rpt1
  19S RP lid = complex of Rpn12, 19S RP lid particle 2
  19S RP lid particle 2 = complex of 19S RP Lid Module 1, 19S RP lid particle 3
  19S RP Lid Module 1 = complex of PSMD7:PSMD12:PSMD13:PSMD14, Rpn6
  PSMD7:PSMD12:PSMD13:PSMD14 = complex of Rpn8, Rpn5, PSMD14 (Rpn11), Rpn9
  19S RP lid particle 3 = complex of Rpn3, Rpn7, Ghost homologue of SEM1
  20S core particle = complex of 2 20S CP inner ring, 2 20S CP outer ring
  20S CP inner ring = complex of Prosbeta3, Prosbeta7(46-264), Prosbeta1(35-239), Prosbeta2(44-277), Prosbeta5(60-263), Ghost homologue of PSMB1, Prosbeta4
  20S CP outer ring = complex of Prosalpha7, Prosalpha1, Prosalpha2, Prosalpha6, Prosalpha3, Prosalpha5, Homologues of PSMA7
  Homologues of PSMA7 = any of Prosalpha4, Prosalpha4T1, Prosalpha4T2
References, PMID: 11739726, 11931757

Participating genes (57): Cdc6, Cdk2, Cul1, CycA, Mcm2, Mcm3, Mcm5, Mcm6, Mcm7, Orc1, Orc2, Orc3, Orc4, Orc5, Orc6, Prosalpha1, Prosalpha2, Prosalpha3, Prosalpha4, Prosalpha4T1, Prosalpha4T2, Prosalpha5, Prosalpha6, Prosalpha7, Prosbeta1, Prosbeta2, Prosbeta3, Prosbeta4, Prosbeta5, Prosbeta7, Roc1a, RpL40, RpS27A, Rpn1, Rpn11, Rpn12, Rpn13, Rpn2, Rpn3, Rpn5, Rpn6, Rpn7, Rpn8, Rpn9, Rpt1, Rpt2, Rpt3, Rpt4, Rpt5, Rpt6, Skp2, SkpA, Ubi-p5E, Ubi-p63E, dpa, dup, rec

Name of the pathway: Orc1 removal from chromatin
Reactome R-DME-68949

Parent pathway: Switching of origins to a post-replicative state

References, PMID: 1110244, 11739726, 11809796, 11931757